Target: Ncstn
Organism: Mus musculus (translated from human by orthology)
Identifier: P57716
Protein name: Nicastrin

Regulation collected from pathway and interaction resources:
- Psen1 (Presenilin-1) activates Ncstn [CellTalkDB, EMBRACE, Fantom5, HINT, HPMR, HPRD, IntAct, Ramilowski2015, SPIKE, STRING, Wang, connectomeDB2020, iTALK; PMID 10993067, 12603837, 16641999, 18201567, 26280335, 26623517, 28351972, 29611543, 30559186, 30598546, 30630874, 33373587, 36272978, 37759382, 38349793, 13, 17145710]
- Aph1a (Gamma-secretase subunit APH-1A) activates Ncstn [BioGRID, HINT, HPRD, IntAct, SIGNOR, SPIKE, Wang; PMID 12857757, 12297508, 18201567, 19376115, 26280335, 26623517, 30598546, 30630874, 33373587, 36272978, 37759382, 38349793]
- App (Amyloid-beta precursor protein) acts on Ncstn [CancerCellMap, CellTalkDB, EMBRACE, Fantom5, HINT, HPRD, Ramilowski2015, connectomeDB2020, iTALK; PMID 12011466, 10993067, 30630874]
- Aph1b (Gamma-secretase subunit APH-1B) activates Ncstn [HPRD, SIGNOR, Wang; PMID 12297508, 12857757]
- Aph1c (Putative gamma-secretase subunit APH-1C) activates Ncstn [HPRD, SIGNOR, Wang; PMID 12297508, 12857757]
- Abl1 (Tyrosine-protein kinase ABL1) acts on Ncstn [HPRD, PhosphoPoint; PMID 12021275]
- Sgk1 (Serine/threonine-protein kinase Sgk1) inhibits Ncstn [PhosphoSite, SIGNOR, iPTMnet; PMID 22590650]
- Binding partners, no direction known: Psenen [HINT, HPRD, IntAct, SPIKE, Wang; PMID 15322109, 16641999, 18201567, 26280335, 26623517, 30598546, 30630874, 33373587, 36272978, 37759382, 38349793, 12198112, 17145710]; Tmed10 [HPRD, IntAct, SPIKE; PMID 16641999, 17145710]